A KEGG organism pathway
Organism: Chromobacterium sp. ATCC 53434 (Prokaryotes > Bacteria > Betaproteobacteria > Chromobacterium)
Derived from the reference map by orthology, which does not show that the pathway is active here.

[Reactions]
- 2-Hydroxy-2,4-pentadienoate => 4-Hydroxy-2-oxopentanoate. 2-Hydroxy-2,4-pentadienoate + H2O <=> 4-Hydroxy-2-oxopentanoate (R02601, EC 4.2.1.80). Catalysed by 2-oxopent-4-enoate/cis-2-oxohex-4-enoate hydratase: CXB49_03840.
- 4-Hydroxy-2-oxopentanoate => Pyruvate + Acetaldehyde. Acetaldehyde + Pyruvate <=> 4-Hydroxy-2-oxopentanoate (R00750, EC 4.1.3.39). Catalysed by 4-hydroxy 2-oxovalerate aldolase: dmpG (CXB49_03860).
- Acetaldehyde => Acetyl-CoA. Acetaldehyde + CoA + NAD+ <=> Acetyl-CoA + NADH + H+ (R00228, EC 1.2.1.10). Catalysed by acetaldehyde dehydrogenase: CXB49_03855.
- 2-Hydroxymuconate <=> gamma-Oxalocrotonate (R03966, EC 5.3.2.6). Catalysed by 4-oxalocrotonate tautomerase: CXB49_03850, CXB49_10315.
- gamma-Oxalocrotonate => 2-Hydroxy-2,4-pentadienoate. gamma-Oxalocrotonate <=> 2-Hydroxy-2,4-pentadienoate + CO2 (R02602, EC 4.1.1.77). Catalysed by 2-oxo-3-hexenedioate decarboxylase: dmpH (CXB49_03845).

Name of this pathway: Dioxin degradation - Chromobacterium sp. ATCC 53434
KEGG pathway chro00621
Class: Metabolism > Xenobiotics biodegradation and metabolism
